Entner-Doudoroff pathway in Cupriavidus phytorum

Class: Carbohydrate metabolism. Proteins placed by automatic annotation (unreviewed entries).

Member: phosphogluconate dehydratase (EC 4.2.1.12). Genes: edd (C7416_105176, A0A2W7NX73), edd (C7416_10992, A0A2W7NYH4)
  6-phospho-D-gluconate = 2-dehydro-3-deoxy-6-phospho-D-gluconate + H2O [RHEA:17277]
